AMP biosynthesis via de novo pathway in Rhodovastum atsumiense

Class: Purine metabolism. Proteins placed by automatic annotation (unreviewed entries).

Sub-pathway: AMP from IMP
Step 1 of 2: adenylosuccinate synthase (EC 6.3.4.4). Genes: purA (F1189_01225, A0A5M6J2F5)
  IMP + L-aspartate + GTP = N(6)-(1,2-dicarboxyethyl)-AMP + GDP + phosphate + 2 H(+) [RHEA:15753]
Step 2 of 2: adenylosuccinate lyase (EC 4.3.2.2). Genes: F1189_20860 (A0A5M6IQ74)
  N(6)-(1,2-dicarboxyethyl)-AMP = fumarate + AMP [RHEA:16853]
  (2S)-2-[5-amino-1-(5-phospho-beta-D-ribosyl)imidazole-4-carboxamido]succinate = 5-amino-1-(5-phospho-beta-D-ribosyl)imidazole-4-carboxamide + fumarate [RHEA:23920]
